Organism: Aethionema arabicum
Source: PlantRegMap
Method: promoter scan with the factor's binding motif, no further support

Genes with the motif in their promoter (137):
AA168G00037, AA19G00460, AA26G00357, AA31G00890, AA2G00094, AA57G00362, AA53G00452, AA32G00493, AA43G00066, AA102G00203, AA39G00705, AA176G00003, AA32G00695, AA32G01104, AA31G00603, AA125G00004, AA46G00075, AA32G00663, AA32G00101, AA32G00697, AA102G00254, AA53G00690, AA43G00060, AA39G00658, AA468G00002,
AA49G00026, AA44G00328, AA32G00698, AA3G00117, AA41G00045, AA5G00179, AA53G00711, AA590G00002, AA43G00063, AA102G00274, AA20G00105, AA39G00445, AA12G00065, AA84G00010, AA43G00059, AA246G00004, AA263G00008, AA26G00310, AA131G00024, AA43G00064, AA54G00125, AA29G00082, AA32G00402, AA23G00034, AA19G00295,
AA1016G00004, AA61G00326, AA211G00002, AA40G00275, AA72G00013, AA44G00369, AA32G00099, AA15G00043, AA31G00237, AA32G00691, AA549G00001, AA39G00320, AA29G00219, AA99G00017, AA19G00098, AA43G00062, AA30G00375, AA44G00327, AA56G00039, AA15G00044, AA742G00003, AA43G00061, AA32G00696, AA53G00307, AA32G00123,
AA22G00044, AA39G00330, AA53G00549, AA43G00065, AA125G00003, AA160G00006, AA27G00013, AA39G00612, AA25G00118, AA57G00455, AA59G00008, AA204G00006, AA29G00218, AA54G00054, AA7G00112, AA30G00165, AA61G00173, AA31G00884, AA32G00694, AA29G00162, AA39G00444, AA81G00017, AA39G00700, AA48G00001, AA5G00157,
AA31G00386, AA93G00117, AA59G00010, AA61G00215, AA61G00620, AA33G00269, AA32G01205, AA44G00039, AA57G00194, AA54G00307, AA53G00751, AA10G00343, AA57G00143, AA5G00198, AA57G00336, AA101G00010, AA32G00692, AA21G00534, AA9G00024, AA39G00300, AA886G00001, AA32G00693, AA53G00710, AA54G00240, AA3G00029,
AA33G00181, AA5G00118, AA40G00131, AA54G00306, AA245G00013, AA51G00020, AA40G00549, AA18G00067, AA10G00342, AA10G00138, AA93G00255, AA140G00010

Regulon: AA134G00018 targets
